Pathway: Folate biosynthesis - Roseimaritima multifibrata
KEGG pathway rml00790
Organism: Roseimaritima multifibrata (Prokaryotes > Bacteria > Planctomycetota > Roseimaritima)
The steps and any description are KEGG's general ones. This genome's genes are matched to them by orthology.
Class: Metabolism > Metabolism of cofactors and vitamins

PreQ1 biosynthesis, GTP => 7-Aminomethyl-7-deazaguanine (module M00988, complete in this genome):
1) GTP => Formamidopyrimidine nucleoside triphosphate. GTP + H2O <=> Formamidopyrimidine nucleoside triphosphate (R00428, EC 3.5.4.16). Catalysed by GTP cyclohydrolase IA: folE (FF011L_54220).
2) Formamidopyrimidine nucleoside triphosphate => 2,5-Diaminopyrimidine nucleoside triphosphate. Formamidopyrimidine nucleoside triphosphate + H2O <=> 2,5-Diaminopyrimidine nucleoside triphosphate + Formate (R05046, EC 3.5.4.16). Catalysed by GTP cyclohydrolase IA: folE.
3) 2,5-Diaminopyrimidine nucleoside triphosphate <=> 2,5-Diamino-6-(5'-triphosphoryl-3',4'-trihydroxy-2'-oxopentyl)-amino-4-oxopyrimidine (R05048, EC 3.5.4.16). Catalysed by GTP cyclohydrolase IA: folE.
4) 2,5-Diamino-6-(5'-triphosphoryl-3',4'-trihydroxy-2'-oxopentyl)-amino-4-oxopyrimidine => 7,8-Dihydroneopterin 3'-triphosphate. 7,8-Dihydroneopterin 3'-triphosphate + H2O <=> 2,5-Diamino-6-(5'-triphosphoryl-3',4'-trihydroxy-2'-oxopentyl)-amino-4-oxopyrimidine (R04639, EC 3.5.4.16). Catalysed by GTP cyclohydrolase IA: folE.
5) 7,8-Dihydroneopterin 3'-triphosphate => 6-Carboxy-5,6,7,8-tetrahydropterin. 7,8-Dihydroneopterin 3'-triphosphate + H2O <=> 6-Carboxy-5,6,7,8-tetrahydropterin + Acetaldehyde + Triphosphate (R09959, EC 4.1.2.50). Catalysed by 6-pyruvoyltetrahydropterin/6-carboxytetrahydropterin synthase: queD_1 (FF011L_08070), queD_2 (FF011L_29480).
6) 6-Carboxy-5,6,7,8-tetrahydropterin => 7-Carboxy-7-carbaguanine. 6-Carboxy-5,6,7,8-tetrahydropterin <=> 7-Carboxy-7-carbaguanine + Ammonia (R10002, EC 4.3.99.3). Catalysed by 7-carboxy-7-deazaguanine synthase: queE (FF011L_20280).
7) 7-Carboxy-7-carbaguanine => 7-Cyano-7-carbaguanine. 2 ATP + Ammonia + 7-Carboxy-7-carbaguanine <=> 2 AMP + 2 Diphosphate + 7-Cyano-7-carbaguanine (R09978, EC 6.3.4.20). Catalysed by 7-cyano-7-deazaguanine synthase: queC (FF011L_44130).
8) 7-Cyano-7-carbaguanine => 7-Aminomethyl-7-carbaguanine. 7-Aminomethyl-7-carbaguanine + 2 NADP+ <=> 7-Cyano-7-carbaguanine + 2 NADPH + 2 H+ (R07605, EC 1.7.1.13). Catalysed by 7-cyano-7-deazaguanine reductase: queF (FF011L_20270).

Molybdenum cofactor biosynthesis, GTP => molybdenum cofactor (module M00880, complete in this genome):
1) GTP => (8S)-3',8-Cyclo-7,8-dihydroguanosine 5'-triphosphate. GTP + S-Adenosyl-L-methionine + Reduced acceptor <=> (8S)-3',8-Cyclo-7,8-dihydroguanosine 5'-triphosphate + 5'-Deoxyadenosine + L-Methionine + Acceptor (R09394, EC 4.1.99.22). Catalysed by GTP 3',8-cyclase: moaA (FF011L_46950).
2) (8S)-3',8-Cyclo-7,8-dihydroguanosine 5'-triphosphate => Precursor Z. (8S)-3',8-Cyclo-7,8-dihydroguanosine 5'-triphosphate + H2O <=> Precursor Z + Diphosphate (R11372, EC 4.6.1.17). Catalysed by cyclic pyranopterin monophosphate synthase: moaC (FF011L_16810).
3) Precursor Z => Molybdopterin. Precursor Z + 2 Thiocarboxy-[sulfur-carrier protein] <=> Molybdopterin + 2 Sulfur-carrier protein (R09395, EC 2.8.1.12). Catalysed by molybdopterin synthase catalytic subunit: moaE (FF011L_14540).
4) Molybdopterin => Adenylated molybdopterin. ATP + Molybdopterin <=> Diphosphate + Adenylated molybdopterin (R09726, EC 2.7.7.75). Catalysed by molybdopterin adenylyltransferase: mog (FF011L_37610).
5) Adenylated molybdopterin => Molybdoenzyme molybdenum cofactor. Adenylated molybdopterin + Molybdate <=> Molybdoenzyme molybdenum cofactor + AMP + H2O (R09735, EC 2.10.1.1). Catalysed by molybdopterin molybdotransferase: moeA (FF011L_00390).

Tetrahydrofolate biosynthesis, GTP => THF (module M00126, partly present):
1) GTP => Formamidopyrimidine nucleoside triphosphate. Reaction R00428 (folE), as in step 1 of module M00988.
2) Formamidopyrimidine nucleoside triphosphate => 2,5-Diaminopyrimidine nucleoside triphosphate. Reaction R05046 (folE), as in step 2 of module M00988.
3) 2,5-Diaminopyrimidine nucleoside triphosphate => 2,5-Diamino-6-(5'-triphosphoryl-3',4'-trihydroxy-2'-oxopentyl)-amino-4-oxopyrimidine. Reaction R05048 (folE), as in step 3 of module M00988.
4) 2,5-Diamino-6-(5'-triphosphoryl-3',4'-trihydroxy-2'-oxopentyl)-amino-4-oxopyrimidine => 7,8-Dihydroneopterin 3'-triphosphate. Reaction R04639 (folE), as in step 4 of module M00988.
5) 7,8-Dihydroneopterin 3'-triphosphate => Dihydroneopterin phosphate. Reaction R04638. No gene is listed for this step.
6) Dihydroneopterin phosphate => 7,8-Dihydroneopterin. Reaction R04621. No gene is listed for this step.
  Alternative to steps 5-6: 7,8-Dihydroneopterin 3'-triphosphate => 7,8-Dihydroneopterin. 7,8-Dihydroneopterin 3'-triphosphate + 3 H2O <=> 7,8-Dihydroneopterin + 3 Orthophosphate (R04620, EC 3.1.3.1). Catalysed by alkaline phosphatase D: FF011L_43390, phoD_1 (FF011L_05080), phoD_2 (FF011L_07110), phoD_3 (FF011L_30550).
7) 7,8-Dihydroneopterin => 6-(Hydroxymethyl)-7,8-dihydropterin. Reaction R03504. No gene is listed for this step.
8) 6-(Hydroxymethyl)-7,8-dihydropterin => 6-Hydroxymethyl-7,8-dihydropterin diphosphate. Reaction R03503. No gene is listed for this step.
9) From the product of step 7: 6-(Hydroxymethyl)-7,8-dihydropterin => Dihydropteroate. 6-(Hydroxymethyl)-7,8-dihydropterin + 4-Aminobenzoate <=> Dihydropteroate + H2O (R03066, EC 2.5.1.15). Catalysed by dihydropteroate synthase: folP (FF011L_10300).
10) From the product of step 8: 6-Hydroxymethyl-7,8-dihydropterin diphosphate => Dihydropteroate. 6-Hydroxymethyl-7,8-dihydropterin diphosphate + 4-Aminobenzoate <=> Diphosphate + Dihydropteroate (R03067, EC 2.5.1.15). Catalysed by dihydropteroate synthase: folP.
11) Dihydropteroate => Dihydrofolate. ATP + Dihydropteroate + L-Glutamate <=> ADP + Orthophosphate + Dihydrofolate (R02237, EC 6.3.2.12, 6.3.2.17). Catalysed by dihydrofolate synthase / folylpolyglutamate synthase: FF011L_11200.
12) Dihydrofolate <=> Tetrahydrofolate. Tetrahydrofolate + NAD+ <=> Dihydrofolate + NADH + H+ (R00936, EC 1.5.1.3). Catalysed by dihydrofolate reductase: dhfrIII (FF011L_37070). Alternatively: Tetrahydrofolate + NADP+ <=> Dihydrofolate + NADPH + H+ (R00939, EC 1.5.1.3). Catalysed by dihydrofolate reductase: dhfrIII.

Further reactions:
  GTP => 2,5-Diamino-6-(5-phospho-D-ribosylamino)pyrimidin-4(3H)-one. GTP + 4 H2O <=> Formate + 2,5-Diamino-6-(5-phospho-D-ribosylamino)pyrimidin-4(3H)-one + 2 Orthophosphate (R00425, EC 3.5.4.25). Catalysed by 3,4-dihydroxy 2-butanone 4-phosphate synthase / GTP cyclohydrolase II: ribBA (FF011L_15030).
  7,8-Dihydroneopterin 3'-triphosphate => 6-Pyruvoyltetrahydropterin. 7,8-Dihydroneopterin 3'-triphosphate <=> 6-Pyruvoyltetrahydropterin + Triphosphate (R04286, EC 4.2.3.12). Catalysed by 6-pyruvoyltetrahydropterin/6-carboxytetrahydropterin synthase: queD_1, queD_2.
  Dihydrofolate <=> Folate. Dihydrofolate + NAD+ <=> Folate + NADH + H+ (R02235, EC 1.5.1.3). Catalysed by dihydrofolate reductase: dhfrIII.
  Folate => Tetrahydrofolate. Tetrahydrofolate + 2 NAD+ <=> Folate + 2 NADH + 2 H+ (R00937, EC 1.5.1.3). Catalysed by dihydrofolate reductase: dhfrIII.
  Tetrahydrofolate <=> THF-L-glutamate. ATP + Tetrahydrofolate + L-Glutamate <=> ADP + Orthophosphate + THF-L-glutamate (R00942, EC 6.3.2.17). Catalysed by dihydrofolate synthase / folylpolyglutamate synthase: FF011L_11200.
  Folate => Tetrahydrofolate. Tetrahydrofolate + 2 NADP+ <=> Folate + 2 NADPH + 2 H+ (R00940, EC 1.5.1.3). Catalysed by dihydrofolate reductase: dhfrIII.
  Dihydrofolate <=> Folate. Dihydrofolate + NADP+ <=> Folate + NADPH + H+ (R02236, EC 1.5.1.3). Catalysed by dihydrofolate reductase: dhfrIII.
  4a-Hydroxytetrahydrobiopterin => Dihydrobiopterin. 4a-Hydroxytetrahydrobiopterin <=> Dihydrobiopterin + H2O (R04734, EC 4.2.1.96). Catalysed by 4a-hydroxytetrahydrobiopterin dehydratase: FF011L_20170.
  7,8-Dihydrobiopterin => Tetrahydrobiopterin. Tetrahydrobiopterin + NADP+ <=> 7,8-Dihydrobiopterin + NADPH + H+ (R11765, EC 1.5.1.3, 1.5.1.33). Catalysed by dihydrofolate reductase: dhfrIII; pteridine reductase: ycdF_3 (FF011L_52380).
  Molybdoenzyme molybdenum cofactor => Guanylyl molybdenum cofactor. Molybdoenzyme molybdenum cofactor + GTP <=> Guanylyl molybdenum cofactor + Diphosphate (R11581, EC 2.7.7.77). Catalysed by molybdenum cofactor guanylyltransferase: mobA (FF011L_00400).
  Chorismate => 4-Amino-4-deoxychorismate. Chorismate + L-Glutamine <=> 4-Amino-4-deoxychorismate + L-Glutamate (R01716, EC 2.6.1.85). Catalysed by para-aminobenzoate synthetase component I: pabB_1 (FF011L_21980).
  Biopterin => Tetrahydrobiopterin. Tetrahydrobiopterin + 2 NADP+ <=> Biopterin + 2 NADPH + 2 H+ (R01812, EC 1.5.1.33). Catalysed by pteridine reductase: ycdF_3.
  Biopterin => 7,8-Dihydrobiopterin. 7,8-Dihydrobiopterin + NADP+ <=> Biopterin + NADPH + H+ (R12644, EC 1.5.1.33). Catalysed by pteridine reductase: ycdF_3.
  THF-polyglutamate <=> THF-polyglutamate. ATP + THF-polyglutamate(n) + L-Glutamate <=> ADP + Orthophosphate + THF-polyglutamate(n+1) (R04241, EC 6.3.2.17). Catalysed by dihydrofolate synthase / folylpolyglutamate synthase: FF011L_11200.

Compounds on the reference map, across all species:
GTP; Tetrahydrofolate; 5-Phospho-alpha-D-ribose 1-diphosphate; 4-Hydroxybenzoate; Chorismate; Glycolaldehyde; Dihydrobiopterin; Tetrahydrobiopterin; Dihydrofolate; Folate; 4-Aminobenzoate; Sepiapterin; Dihydropteroate; 5,6,7,8-Tetrahydromethanopterin; 6-(Hydroxymethyl)-7,8-dihydropterin; 2,5-Diamino-6-(5-phospho-D-ribosylamino)pyrimidin-4(3H)-one; Pyrimidodiazepine; 7,8-Dihydrobiopterin; THF-polyglutamate; 6-Pyruvoyltetrahydropterin; 6-Lactoyl-5,6,7,8-tetrahydropterin; 6-Hydroxymethyl-7,8-dihydropterin diphosphate; 7,8-Dihydroneopterin; 7,8-Dihydroneopterin 3'-triphosphate; Formamidopyrimidine nucleoside triphosphate; 2,5-Diaminopyrimidine nucleoside triphosphate; Molybdopterin; Dihydroneopterin phosphate; Neopterin; 7,8-Dihydromethanopterin; 2,5-Diamino-6-(5'-triphosphoryl-3',4'-trihydroxy-2'-oxopentyl)-amino-4-oxopyrimidine; Biopterin; THF-L-glutamate; 4-Amino-4-deoxychorismate; 4a-Hydroxytetrahydrobiopterin; 7-Cyano-7-carbaguanine; 7-Aminomethyl-7-carbaguanine; Molybdoenzyme molybdenum cofactor; Precursor Z; Tetrahydrosarcinapterin; Adenylated molybdopterin; Guanylyl molybdenum cofactor; 6-Carboxy-5,6,7,8-tetrahydropterin; 7-Carboxy-7-carbaguanine; L-threo-Tetrahydrobiopterin; 4-(beta-D-Ribofuranosyl)aniline 5'-phosphate; N-[(7,8-Dihydropterin-6-yl)methyl]-4-(beta-D-ribofuranosyl)aniline 5'-phosphate; 7,8-Dihydroneopterin 2'-phosphate; 7,8-Dihydroneopterin 2',3'-cyclic phosphate; 5,6,7,8-Tetrahydromonapterin; 7,8-Dihydromonapterin; 7,8-Dihydroxanthopterin; 7,8-Dihydromonapterin 3'-triphosphate; 4-(beta-D-Ribofuranosyl)phenol 5'-phosphate; (8S)-3',8-Cyclo-7,8-dihydroguanosine 5'-triphosphate; Cytidylyl molybdenum cofactor; Thio-molybdenum cofactor; 6-(1'-Hydroxy-2'-oxopropyl)-tetrahydropterin

Modules complete in this genome:
  Molybdenum cofactor biosynthesis, GTP => molybdenum cofactor (M00880)
  PreQ1 biosynthesis, GTP => 7-Aminomethyl-7-deazaguanine (M00988)

Related pathways:
  Purine metabolism; Benzoate degradation; Phenylalanine, tyrosine and tryptophan biosynthesis; One carbon pool by folate; Methane metabolism
